One subsystem of EMBL GEMs Spirulina subsalsa PCC 9445, a genome-scale metabolic model of Spirulina subsalsa PCC 9445: 19 reactions and 15 genes.
The model file names no subsystems; reactions are grouped by the subsystem or pathway that their identifiers have in BiGG, VMH, KEGG or MetaCyc, so a group may be only a fragment of its pathway.

reaction | equation | compartment | EC | gene rule | PMID
3-hydroxyisobutyryl-CoA hydrolase | H2O + (S)-3-Hydroxyisobutyryl-CoA → CoA + H+ + 3-Hydroxy-2-methylpropanoate | cytosol | 3.1.2.4 | - | -
3-hydroxyisobutyrate dehydrogenase | NAD+ + 3-Hydroxy-2-methylpropanoate → H+ + NADH + (S)-Methylmalonate semialdehyde | cytosol | 1.1.1.35 | WP_017306964.1 | -
Acetolactate synthase | H+ + 2 Pyruvate → (S)-2-Acetolactate + CO2 | cytosol | 2.2.1.6 | WP_017303026.1 and WP_017303099.1 and WP_017307226.1 | -
Ketol-acid reductoisomerase (2,3-dihydroxy-3-methylbutanoate) | (R)-2,3-Dihydroxy-3-methylbutanoate + NADP+ ⇌ (S)-2-Acetolactate + H+ + NADPH | cytosol | 1.1.1.86 | WP_026079560.1 | -
Acyl CoA dehydrogenase  isobutyryl CoA | O2 + 2 Isobutyryl-CoA → 2 H2O + 2 2-Methylprop-2-enoyl-CoA | cytosol | 1.3.99.2 | - | -
Dihydroxy-acid dehydratase (2,3-dihydroxy-3-methylbutanoate) | (R)-2,3-Dihydroxy-3-methylbutanoate → 3-Methyl-2-oxobutanoate + H2O | cytosol | 4.2.1.9 | WP_017306011.1 or WP_026079570.1 | -
2-isopropylmalate synthase | 3-Methyl-2-oxobutanoate + Acetyl-CoA + H2O → 3-Carboxy-3-hydroxy-4-methylpentanoate + CoA + H+ | cytosol | 2.3.3.13 | WP_017304848.1 or WP_026079515.1 | -
2-isopropylmalate hydratase | 2-Isopropylmaleate + H2O ⇌ 3-Carboxy-3-hydroxy-4-methylpentanoate | cytosol | 4.2.1.33 | WP_017303885.1 and WP_017306988.1 | -
Valine transaminase | 2-Oxoglutarate + L-Valine ⇌ 3-Methyl-2-oxobutanoate + L-Glutamate | cytosol | 2.6.1.6 | WP_017306684.1 | -
Isoleucine transaminase | 2-Oxoglutarate + L-Isoleucine ⇌ (S)-3-Methyl-2-oxopentanoate + L-Glutamate | cytosol | 2.6.1.42 | WP_017306684.1 | -
Leucine transaminase | 2-Oxoglutarate + L-Leucine ⇌ 4-Methyl-2-oxopentanoate + L-Glutamate | cytosol | 2.6.1.67 | WP_017306684.1 | -
Leucine transaminase (irreversible) | 4-Methyl-2-oxopentanoate + L-Glutamate → 2-Oxoglutarate + L-Leucine | cytosol | 2.6.1.67 | WP_017306684.1 | -
3-isopropylmalate dehydrogenase | 3-Carboxy-2-hydroxy-4-methylpentanoate + NAD+ → 3-Carboxy-4-methyl-2-oxopentanoate + H+ + NADH | cytosol | 1.1.1.85 | WP_017306459.1 | -
2-Oxo-4-methyl-3-carboxypentanoate decarboxylation | 3-Carboxy-4-methyl-2-oxopentanoate + H+ → 4-Methyl-2-oxopentanoate + CO2 | cytosol | 1.1.1.85 | none (spontaneous) | -
3-isopropylmalate dehydratase | 3-Carboxy-2-hydroxy-4-methylpentanoate ⇌ 2-Isopropylmaleate + H2O | cytosol | 4.2.1.33 | WP_017303885.1 and WP_017306988.1 | -
L-threonine deaminase | L-Threonine → 2-Oxobutanoate + Ammonium | cytosol | 4.3.1.19 | WP_017305017.1 or WP_017305684.1 | -
2-aceto-2-hydroxybutanoate synthase | 2-Oxobutanoate + H+ + Pyruvate → (S)-2-Aceto-2-hydroxybutanoate + CO2 | cytosol | 2.2.1.6 | WP_017303026.1 and WP_017303099.1 and WP_017307226.1 | -
Ketol-acid reductoisomerase (2-Acetolactate) | (S)-2-Aceto-2-hydroxybutanoate + H+ + NADPH ⇌ (R)-2,3-Dihydroxy-3-methylpentanoate + NADP+ | cytosol | 1.1.1.86 | WP_026079560.1 | -
Dihydroxy-acid dehydratase (2,3-dihydroxy-3-methylpentanoate) | (R)-2,3-Dihydroxy-3-methylpentanoate → (S)-3-Methyl-2-oxopentanoate + H2O | cytosol | 4.2.1.9 | WP_017306011.1 or WP_026079570.1 | -

Genes: WP_017303026.1, WP_017303099.1, WP_017307226.1, WP_017306011.1, WP_026079570.1, WP_017306964.1, WP_017306684.1, WP_017306459.1, WP_017303885.1, WP_017306988.1, WP_017304848.1, WP_026079515.1, WP_026079560.1, WP_017305017.1, WP_017305684.1

Subsystem: Valine, leucine, and isoleucine metabolism